A KEGG organism pathway
Organism: Poecilia mexicana (shortfin molly) (Eukaryotes > Animals > Fishes > other Teleostei)
The steps and any description are KEGG's general ones. This genome's genes are matched to them by orthology.

Interactions and regulation (reference wiring, genes placed by orthology):
- atm phosphorylates brca1.
- brca1 binds brip1/106912054 [BRIP1], bard1, rbbp8, palb2 and abraxas1.
- brca1 is linked to brca2 (relation type not given).
- rbbp8 binds mre11a.
- brip1/106912054 [BRIP1] binds topbp1.
- palb2 binds brca2.
- rad50 binds mre11a and rbbp8.
- rad50 is linked to nbn (relation type not given).
- babam1 binds babam2, brcc3 and abraxas1.
- babam1 is linked to uimc1 (relation type not given).
- sycp3 inhibits brca2.

Genes:
- pnpt1 (106905303): polyribonucleotide nucleotidyltransferase 1, mitochondrial [K00962; EC 2.7.7.8]
- cdk1 (106920233): cyclin-dependent kinase 1 [K02087; EC 2.7.11.22, 2.7.11.23]
- cdk2 (106929452): cyclin-dependent kinase 2 [K02206; EC 2.7.11.22]
- mcm5 (106927661): DNA replication licensing factor mcm5-like [K02209; EC 5.6.2.3]
- 106928751: DNA replication licensing factor mcm5-like [K02209; EC 5.6.2.3]
- mcm7 (106932946): DNA replication licensing factor MCM7 [K02210; EC 5.6.2.3]
- mcm4 (106930694): DNA replication licensing factor MCM4 [K02212; EC 5.6.2.3]
- chek1 (106921319): serine/threonine-protein kinase Chk1 [K02216; EC 2.7.11.1]
- pold1 (106931200): DNA polymerase delta catalytic subunit [K02327; EC 2.7.7.7]
- pold2 (106933819): DNA polymerase delta subunit 2 [K02328]
- mcm2 (106930889): DNA replication licensing factor MCM2 [K02540; EC 5.6.2.3]
- mcm3 (106907989): DNA replication licensing factor MCM3 [K02541; EC 5.6.2.3]
- mcm6 (106913295): DNA replication licensing factor MCM6 [K02542; EC 5.6.2.3]
- rad1 (106918660): cell cycle checkpoint protein RAD1 [K02830; EC 3.1.11.2]
- ssbp1 (106926134): single-stranded DNA-binding protein, mitochondrial [K03111]
- top3a (106933466): DNA topoisomerase 3-alpha [K03165; EC 5.6.2.1]
- top3b (106933788): DNA topoisomerase 3-beta-1 [K03165; EC 5.6.2.1]
- pold3 (106906932): DNA polymerase delta subunit 3 [K03504]
- pold4 (106932679): DNA polymerase delta subunit 4 [K03505]
- tp53 (106919132): cellular tumor antigen p53 [K04451]
- rad51b (106929437): DNA repair protein RAD51 homolog 1 [K04482]
- atm (106928690): serine-protein kinase ATM isoform X1 [K04728; EC 2.7.11.1]
- atr (106912816): serine/threonine-protein kinase ATR isoform X1 [K06640; EC 2.7.11.1]
- chek2 (106910148): serine/threonine-protein kinase Chk2 isoform X1 [K06641; EC 2.7.11.1]
- rad17 (106904633): cell cycle checkpoint protein [K06662]
- 106906886: replication protein A 70 kDa DNA-binding subunit-like isoform X1 [K07466]
- rpa1 (106915420): replication protein A 70 kDa DNA-binding subunit-like [K07466]
- mlh1 (106921262): DNA mismatch repair protein Mlh1 isoform X1 [K08734]
- msh6 (106931672): DNA mismatch repair protein Msh6 [K08737]
- brca2 (106921054): breast cancer type 2 susceptibility protein [K08775]
- mus81 (106931028): crossover junction endonuclease MUS81 [K08991; EC 3.1.22.-]
- slx4 (106933947): structure-specific endonuclease subunit SLX4 isoform X1 [K10484]
- ube2na (106916052): ubiquitin-conjugating enzyme E2 N [K10580; EC 2.3.2.23]
- ube2nb (106919377): ubiquitin-conjugating enzyme E2 N-like [K10580; EC 2.3.2.23]
- herc2 (106928063): E3 ubiquitin-protein ligase HERC2 isoform X1 [K10595; EC 2.3.2.26]
- brca1 (106907616): breast cancer type 1 susceptibility protein [K10605; EC 2.3.2.27]
- rad18 (106903981): E3 ubiquitin-protein ligase RAD18 [K10627; EC 2.3.2.27]
- rnf8 (106932538): E3 ubiquitin-protein ligase RNF8 isoform X1 [K10667; EC 2.3.2.27]
- bard1 (106911431): BRCA1-associated RING domain protein 1-like isoform X1 [K10683]
- topbp1 (106933856): topoisomerase (DNA) II binding protein 1 [K10728]
- recql4 (106916858): ATP-dependent DNA helicase Q4 isoform X1 [K10730; EC 5.6.2.4]
- 106906255: replication factor A2 [K10739]
- rpa2 (106907356): replication protein A 32 kDa subunit isoform X1 [K10739]
- rpa3 (106921161): replication protein A 14 kDa subunit [K10740]
- dna2 (106906714): DNA replication ATP-dependent helicase/nuclease DNA2 isoform X1 [K10742; EC 5.6.2.3, 3.1.-.-]
- exo1 (106927846): exonuclease 1 [K10746; EC 3.1.-.-]
- lig1 (106930723): DNA ligase 1 [K10747; EC 6.5.1.1, 6.5.1.6, 6.5.1.7]
- mre11a (106928673): double-strand break repair protein MRE11A [K10865]
- rad50 (106932430): DNA repair protein RAD50 [K10866; EC 3.6.-.-]
- nbn (106916285): nibrin [K10867]
- rad51c (106910185): RAD51-like protein 2 [K10870]
- rad51d (106932311): RAD51-like protein 3 [K10871]
- rad52 (106926591): DNA repair and recombination protein RAD52 [K10873]
- rad54l (106912168): DNA repair and recombination protein RAD54 and RAD54-like protein [K10875; EC 5.6.2.-]
- rad54b (106929897): DNA repair and recombination protein RAD54B [K10877; EC 5.6.2.-]
- xrcc2 (106934167): DNA-repair protein XRCC2 [K10879]
- xrcc3 (106905635): DNA-repair protein XRCC3 [K10880]
- fancm (106915680): fanconi anemia group M protein [K10896]
- palb2 (106908249): partner and localizer of BRCA2 [K10897]
- blm (106921431): Bloom syndrome protein isoform X1 [K10901; EC 5.6.2.4]
- recql5 (106906852): ATP-dependent DNA helicase Q5 isoform X1 [K10902; EC 5.6.2.4]
- hus1 (106916031): HUS1 checkpoint protein [K10903]
- atrip (106916739): ATR interacting protein [K10905]
- rmi1 (106923093): RecQ-mediated genome instability protein 1 [K10990]
- rad9a (106907033): cell cycle checkpoint control protein RAD9A-like [K10994; EC 3.1.11.2]
- rtel1 (106931532): regulator of telomere elongation helicase 1 [K11136; EC 5.6.2.3]
- 106906734: uncharacterized protein LOC106906734 [K11251]
- 106906736: histone H2A [K11251]
- 106906743: histone H2A [K11251]
- 106906744: histone H2A [K11251]
- h2az2a (106908118): histone H2A.V [K11251]
- 106909931: histone H2A [K11251]
- 106910718: histone H2A.Z [K11251]
- 106910782: histone H2A-like [K11251]
- 106910791: histone H2A-like [K11251]
- h2ax1 (106911199): histone H2A-like [K11251]
- 106911351: histone H2A-like [K11251]
- 106912760: histone H2A-like [K11251]
- h2ax (106915742): histone H2AX [K11251]
- 106920167: late histone H2A.2.2-like isoform X1 [K11251]
- 106925199: histone H2A-like [K11251]
- macroh2a1 (106931909): core histone macro-H2A.1 isoform X1 [K11251]
- pds5a (106914220): sister chromatid cohesion protein PDS5 homolog A isoform X1 [K11267]
- pds5b (106922220): sister chromatid cohesion protein PDS5 homolog B [K11267]
- h1-0 (106903574): histone H1.0-B [K11275]
- 106906735: histone H1-like [K11275]
- 106906737: histone H1-like [K11275]
- 106906741: histone H1-like [K11275]
- 106909928: histone H1-like [K11275]
- 106911352: histone H1-like [K11275]
- 106912758: histone H1-like [K11275]
- 106913198: histone H1-like [K11275]
- 106916949: histone H1-like [K11275]
- 106917335: histone H1-like [K11275]
- 106918974: histone H1-like [K11275]
- 106933409: histone H1-like [K11275]
- brcc3 (106907711): lys-63-specific deubiquitinase BRCC36 [K11864; EC 3.4.19.-]
- babam2 (106929504): BRCA1-A complex subunit BRE [K12173]
- slx1b (106918390): structure-specific endonuclease subunit SLX1 [K15078; EC 3.6.1.-]
- pif1 (106933168): ATP-dependent DNA helicase PIF1 [K15255; EC 5.6.2.3]
- gen1 (106921922): holliday junction resolvase GEN1/YEN1 [K15338; EC 3.1.-.-]
- 106912054: Fanconi anemia group J protein homolog isoform X1 [K15362; EC 5.6.2.3]
- brip1 (106927771): Fanconi anemia group J protein [K15362; EC 5.6.2.3]
- rmi2 (106933567): RecQ-mediated genome instability protein 2 [K15365]
- pias4a (106915815): E3 SUMO-protein ligase PIAS4 [K16065; EC 2.3.2.27]
- sycp3 (106906788): synaptonemal complex protein 3 [K19528]
- rbbp8 (106927389): DNA endonuclease RBBP8 [K20773; EC 3.1.-.-]
- abraxas1 (106931874): BRCA1-A complex subunit Abraxas [K20774]
- uimc1 (106906096): BRCA1-A complex subunit RAP80 [K20775]
- babam1 (106929337): BRISC and BRCA1-A complex member 1 [K20776]
- rnf168 (106914289): E3 ubiquitin-protein ligase RNF168 isoform X1 [K20779; EC 2.3.2.31]
- mdc1 (106917853): mediator of DNA damage checkpoint protein 1 [K20780]
- tp53bp1 (106932904): tumor suppressor p53-binding protein 1 [K20915]
- nsmce2 (106923399): E3 SUMO-protein ligase NSE2 [K22756; EC 2.3.2.-]
- fignl1 (106921251): fidgetin-like protein 1 [K22766; EC 5.6.2.-]
- smc5 (106931369): structural maintenance of chromosomes protein 5 [K22803]
- 106907101: structural maintenance of chromosomes protein 6-like [K22804]
- spidr (106930705): DNA repair-scaffolding protein [K22806]
- nsmce1 (106916414): non-structural maintenance of chromosomes element 1 homolog [K22817; EC 2.3.2.27]
- ndnl2 (106925020): non-structural maintenance of chromosomes element 3 [K22823]
- nsmce4a (106929416): non-structural maintenance of chromosomes element 4 [K22825]
- zswim7 (106919389): zinc finger SWIM domain-containing protein 7 [K25770]

Name of this pathway: Homologous recombination - Poecilia mexicana (shortfin molly)
KEGG pathway pmei03440
Class: Genetic Information Processing > Replication and repair
